# Ceacam11
Organism: Mus musculus (translated from human by orthology)
Identifier: Q9D0Z8

Regulation collected from pathway and interaction resources:
- Signalling regulators without a cited paper, each activates Ceacam11: Ifng, Tgfb1 [Wang]
- Signalling regulators without a cited paper, each inhibits Ceacam11: Sele [Wang]